A KEGG organism pathway
Organism: Thermospira aquatica (Prokaryotes > Bacteria > Spirochaetota > Thermospira)
The steps and any description are KEGG's general ones. This genome's genes are matched to them by orthology.
Only part of this genome's gene assignments is listed here.

## Genes
secA (KDW03_08195): preprotein translocase subunit SecA [K03070; EC 7.4.2.8]
secY (KDW03_05990): preprotein translocase subunit SecY [K03076]

This pathway is Protein export - Thermospira aquatica.
KEGG pathway taqu03060
Class: Genetic Information Processing > Folding, sorting and degradation
